Organism: Flavobacterium piscinae. Proteins placed by automatic annotation (unreviewed entries).

Member: glucose-6-phosphate isomerase (EC 5.3.1.9). Genes: pgi (EQG68_04800, A0A4Q1KVT1)
  alpha-D-glucose 6-phosphate = beta-D-fructose 6-phosphate [RHEA:11816]
Member: triose-phosphate isomerase (EC 5.3.1.1). Genes: tpiA (EQG68_08695, A0A4V1N4D1)
  D-glyceraldehyde 3-phosphate = dihydroxyacetone phosphate [RHEA:18585]
Member: phosphoenolpyruvate carboxykinase (ATP) (EC 4.1.1.49). Genes: pckA (EQG68_08375, A0A4Q1KRI4), pckA (EQG68_00495, A0A4V1N5E7)
  oxaloacetate + ATP = phosphoenolpyruvate + ADP + CO2 [RHEA:18617]

Pathway: gluconeogenesis (carbohydrate biosynthesis) in Flavobacterium piscinae.
